Organism: Cucumis sativus L.
Source: MapMan bin assignment (PLAZA 5.0)

Genes assigned to this bin (5):
CsaV3_5G035700, CsaV3_5G035690, CsaV3_5G035680, CsaV3_5G002130, CsaV3_4G006450

MapMan bin: Solute transport > carrier-mediated transport > APC superfamily > AAAP family > gamma-aminobutyric acid transporter (GAT)
Identifier: 24.2.3.4.6
Parent bin: Solute transport > carrier-mediated transport > APC superfamily > AAAP family
